Geranylgeranyldiphosphate biosynthesis II (plastidic)

Organism: Daucus carota
Source: Plant Reactome R-DCA-1119545; GO: geranylgeranyl diphosphate biosynthetic process (GO:0033386)

Inferred computationally, by protein orthology, from the curated rice pathway; names of forms and residue numbers follow that pathway's proteins.

Parent pathway: Secondary metabolism

Steps:

1. 3-phosphoshikimate 1-carboxyvinyltransferase
Reaction: IPPP + FAPP => geranylgeranyl diphosphate + PPi
Takes place in: plastid stroma
Enzyme or catalyst: 3-phosphoshikimate 1-carboxyvinyltransferase, geranylgeranyl diphosphate synthase activity (EC 2.5.1.29)
Where:
  IPPP = isopentenyl diphosphate(3-)
  FAPP = 2-trans,6-trans-farnesyl diphosphate(3-)
  geranylgeranyl diphosphate = 2-trans,6-trans,10-trans-geranylgeranyl diphosphate
  3-phosphoshikimate 1-carboxyvinyltransferase = any of LOC108206860, LOC108219387

Participating genes (2): LOC108206860, LOC108219387